Folate biosynthesis in Thermanaerovibrio acidaminovorans DSM 6589

Genome GCF_000024905.1 (Synergistota); 7 of 9 orthologous groups present.

- FolE2, GTP cyclohydrolase II (COG1469; EC 3.5.4.16): TACI_RS06530 (WP_012870011.1, 256 aa)
- NIF3, GTP cyclohydrolase II (COG0327; EC 3.5.4.16): TACI_RS03900 (WP_012869522.1, 255 aa)
- PhoA, Alkaline phosphatase (COG1785; EC 3.1.3.1): TACI_RS00980 (WP_012868953.1, 541 aa)
- FolB, Dihydroneopterin aldolase (COG1539; EC 4.1.2.25): TACI_RS04000 (WP_012869541.1, 126 aa)
- FolK, 7,8-dihydro-6-hydroxymethylpterin-pyrophosphokinase (COG0801; EC 2.7.6.3): TACI_RS03105 (WP_012869370.1, 165 aa)
- FolP, Dihydropteroate synthase (COG0294; EC 2.5.1.15): TACI_RS03110 (WP_012869371.1, 397 aa)
- FolC, Folylpolyglutamate synthase/Dihydrofolate synthase (COG0285; EC 6.3.2.12;EC 6.3.2.17): TACI_RS04865 (WP_012869696.1, 433 aa)
Not found in this genome: FolE (COG0302), FolA (COG0262)
